Organism: Selaginella moellendorffii
Source: MapMan bin assignment (PLAZA 5.0)

Genes assigned to this bin (2):
- SMO143G0228
- SMO174G0194

MapMan bin: RNA processing > pre-mRNA splicing > U2-type-intron-specific major spliceosome > U1 small nuclear ribonucleoprotein particle (snRNP) > accessory protein activities > pre-mRNA-processing protein (LUC7)
Identifier: 16.2.1.1.5.2
Parent bin: RNA processing > pre-mRNA splicing > U2-type-intron-specific major spliceosome > U1 small nuclear ribonucleoprotein particle (snRNP) > accessory protein activities
